MapMan bin: Cellular respiration > oxidative phosphorylation > ATP synthase complex > peripheral MF1 subcomplex > subunit delta/OSCP
Species: Cardamine hirsuta
Database: MapMan bin assignment (PLAZA 5.0)
Identifier: 2.4.6.2.4
Parent bin: Cellular respiration > oxidative phosphorylation > ATP synthase complex > peripheral MF1 subcomplex

Genes assigned to this bin (1):
- CARHR199980
